Malonyl-CoA biosynthesis in Desulfovibrio subterraneus

Class: Lipid metabolism. Proteins placed by automatic annotation (unreviewed entries).

Sub-pathway: malonyl-CoA from acetyl-CoA
Step 1 of 1: acetyl-CoA carboxytransferase (EC 2.1.3.15). Genes: DSM101010T_18100 (A0A7J0BJZ7)
  N(6)-carboxybiotinyl-L-lysyl-[protein] + acetyl-CoA = N(6)-biotinyl-L-lysyl-[protein] + malonyl-CoA [RHEA:54728]
